Pathway: Vancomycin resistance - Caulobacter flavus
KEGG pathway cfh01502
Organism: Caulobacter flavus (Prokaryotes > Bacteria > Alphaproteobacteria > Caulobacter)
Projected from a reference pathway through KEGG orthologs, so not all of it need apply to this organism.
Class: Human Diseases > Drug resistance: antimicrobial

[Genes]
C1707_18360: peptidase M15 [K08641; EC 3.4.13.22]
C1707_23945: D-alanine--D-alanine ligase [K01921; EC 6.3.2.4]
alr (C1707_17260): alanine racemase [K01775; EC 5.1.1.1]
C1707_00335: UDP-N-acetylmuramoylalanyl-D-glutamyl-2,6-diaminopimelate--D-alanyl-D-alanine ligase [K01929; EC 6.3.2.10]
C1707_00330: phospho-N-acetylmuramoyl-pentapeptide-transferase [K01000; EC 2.7.8.13]
murG (C1707_00300): undecaprenyldiphospho-muramoylpentapeptide beta-N-acetylglucosaminyltransferase [K02563; EC 2.4.1.227]
C1707_11025: peptidase M15 [K07260; EC 3.4.17.14]
